Tetrahydrobiopterin biosynthesis in Ignelater luminosus

Class: Cofactor biosynthesis. Proteins placed by automatic annotation (unreviewed entries).

Other members. Genes: ILUMI_23423 (A0A8K0C8U4)
